MapMan bin: Vesicle trafficking > Golgi-ER retrograde trafficking > Coat protein I (COPI) coatomer machinery > coat protein complex > cargo adaptor F-subcomplex > subunit gamma
Species: Tarenaya hassleriana
Database: MapMan bin assignment (PLAZA 5.0)
Identifier: 22.2.1.1.4.2
Parent bin: Vesicle trafficking > Golgi-ER retrograde trafficking > Coat protein I (COPI) coatomer machinery > coat protein complex > cargo adaptor F-subcomplex

Genes assigned to this bin (3):
- THA.LOC104804354
- THA.LOC104807324
- THA.LOC104819605
